A KEGG organism pathway
Organism: Actinoplanes oblitus (Prokaryotes > Bacteria > Actinomycetota > Actinoplanes)
Projected from a reference pathway through KEGG orthologs, so not all of it need apply to this organism.
Only part of this genome's gene assignments is listed here.

Genes:
ligA (ACTOB_003248): NAD-dependent DNA ligase LigA [K01972; EC 6.5.1.2]
ligA (ACTOB_007675): NAD-dependent DNA ligase LigA [K01972; EC 6.5.1.2]
dnaE (ACTOB_001734): DNA polymerase III subunit alpha [K02337; EC 2.7.7.7]
dnaN (ACTOB_000002): DNA polymerase III subunit beta [K02338; EC 2.7.7.7]
holA (ACTOB_001273): DNA polymerase III subunit delta [K02340; EC 2.7.7.7]
ACTOB_000292: DNA polymerase III subunit delta' [K02341; EC 2.7.7.7]
ACTOB_001627: DEDD exonuclease domain-containing protein [K02342; EC 2.7.7.7]
ACTOB_006982: exonuclease domain-containing protein [K02342; EC 2.7.7.7]
ACTOB_008476: DNA polymerase III subunit gamma and tau [K02343; EC 2.7.7.7]
ssb (ACTOB_001123): single-stranded DNA-binding protein [K03111]
ACTOB_003689: single-stranded DNA-binding protein [K03111]
ACTOB_008738: single-stranded DNA-binding protein [K03111]
xseA (ACTOB_008035): exodeoxyribonuclease VII large subunit [K03601; EC 3.1.11.6]
ACTOB_008036: exodeoxyribonuclease VII small subunit [K03602; EC 3.1.11.6]
pcrA (ACTOB_000726): DNA helicase PcrA [K03657; EC 5.6.2.4]
ACTOB_007949: ATP-dependent DNA helicase UvrD2 [K03657; EC 5.6.2.4]
ACTOB_007963: ATP-dependent DNA helicase [K03657; EC 5.6.2.4]

Name of this pathway: Mismatch repair - Actinoplanes oblitus
KEGG pathway aou03430
Class: Genetic Information Processing > Replication and repair
